Organism: Lolium perenne

Inferred computationally, by protein orthology, from the curated rice pathway; names of forms and residue numbers follow that pathway's proteins.

Steps (the source gives no order; links and order are inferred where one step's product is used by another):

Step 1. peptidyl-prolyl cis/trans isomerization of OsIAA11
Inputs: KYUSg_chr4.17657
Outputs: KYUSg_chr4.17657
Location: nucleoplasm
Enzyme or catalyst: CYP2:IAA11, peptidyl-prolyl cis-trans isomerase activity (EC 5.2.1.8)
Where:
  CYP2:IAA11 = complex of LOC127308699, KYUSg_chr4.17657
Leads to: step 3, step 2

Step 2. Interaction of CYP2 with IAA11
Inputs: LOC127308699 + KYUSg_chr4.17657
Outputs: CYP2:IAA11
Location: nucleoplasm
Leads to: step 1

Step 3. Interaction of cis-trans OsIAA11 conformer with the TIR1
Inputs: IAA + KYUSg_chr4.17657 + LOC127348375
Outputs: TIR1:IAA:cis-trans OsIAA11
Location: nucleoplasm
Where:
  IAA = indole-3-acetic acid
  TIR1:IAA:cis-trans OsIAA11 = complex of LOC127348375, KYUSg_chr4.17657, IAA
Leads to: step 4

Step 4. Ubiquitination and degradation of cis-trans OsIAA11 conformer
Inputs: TIR1:IAA:cis-trans OsIAA11
Location: nucleoplasm

Step 5. Interaction of CYP2 with ZFP
Inputs: LOC127308699 + LOC127342268
Outputs: ZFP:CYP2
Location: nucleoplasm
Where:
  ZFP:CYP2 = complex of LOC127308699, LOC127342268

Step 6. Interaction of CYP2 with IAA13
Inputs: LOC127308699 + LOC127292925
Outputs: CYP2:IAA13
Location: nucleoplasm
Where:
  CYP2:IAA13 = complex of LOC127308699, LOC127292925

Members (5): KYUSg_chr4.17657, LOC127292925, LOC127308699, LOC127342268, LOC127348375

Pathway: Lateral root initiation
Plant Reactome R-LPR-9030557; GO: lateral root development (GO:0048527)

Part of: Lateral root development